One subsystem of EMBL GEMs Alcanivorax nanhaiticus 19 m 6, a genome-scale metabolic model of Alcanivorax nanhaiticus 19 m 6: 25 reactions and 19 genes.
The model file names no subsystems; reactions are grouped by the subsystem or pathway that their identifiers have in BiGG, VMH, KEGG or MetaCyc, so a group may be only a fragment of its pathway.

- H2O + Two disacharide linked murein units, pentapeptide crosslinked tetrapeptide (A2pm->D-ala) (middle of chain) → Two linked disacharide pentapeptide and tetrapeptide murein units (uncrosslinked, middle of chain) in the periplasm. Murein D,D-endopeptidase (murein5px4p) (periplasm), encoded by WP_035230659.1.
- H2O + Three disacharide linked murein units (tetrapeptide crosslinked tetrapeptide (A2pm->D-ala) & tetrapeptide corsslinked tetrapeptide (A2pm->D-ala)) (middle of chain) → Three disacharide linked murein units (tetrapeptide crosslinked tetrapeptide (A2pm->D-ala), one uncrosslinked tetrapaptide) (middle of chain) in the periplasm. Murein D,D-endopeptidase (murein4px4px4p) (periplasm), encoded by WP_035230659.1.
- Three disacharide linked murein units (tetrapeptide crosslinked tetrapeptide (A2pm->D-ala), one uncrosslinked tetrapaptide) (middle of chain) → N-Acetyl-D-glucosamine(anhydrous)N-Acetylmuramyl-tetrapeptide + Two disacharide linked murein units, tetrapeptide corsslinked tetrapeptide (A2pm->D-ala) (middle of chain) in the periplasm. Murein lytic transglycosylase (murein4px4p4p) (periplasm), encoded by WP_035229387.1 or WP_035230135.1 or WP_035230899.1 or WP_035230991.1 or WP_052041375.1.
- N-Acetyl-D-glucosamine(anhydrous)N-Acetylmuramyl-tetrapeptide [periplasm] + H+ [periplasm] → N-Acetyl-D-glucosamine(anhydrous)N-Acetylmuramyl-tetrapeptide [cytosol] + H+ [cytosol]. GlcNAc-anhMurNAc tetrapeptide transport in via proton symport (periplasm), encoded by WP_035231510.1.
- N-Acetyl-D-glucosamine(anhydrous)N-Acetylmuramyl-tetrapeptide + H2O → L-alanine-D-glutamate-meso-2,6-diaminoheptanedioate-D-alanine + N-Acetyl-D-glucosamine(anhydrous)N-Acetylmuramic acid in the cytosol. N-Acetyl-D-glucosamine(anhydrous)N-Acetylmuramyl-tetrapeptide amidase, encoded by WP_035231530.1.
- L-alanine-D-glutamate-meso-2,6-diaminoheptanedioate-D-alanine + ATP + UDP-N-acetylmuramate → ADP + H+ + Phosphate + UDP-N-acetylmuramoyl-L-alanyl-D-gamma-glutamyl-meso-2,6-diaminopimelate-D-alanine in the cytosol. UDP-N-acetylmuramate:L-alanyl-gamma-D-glutamyl-meso-diaminopimelate-D-alanine ligase, encoded by WP_035230560.1.
- H2O + UDP-N-acetylmuramoyl-L-alanyl-D-gamma-glutamyl-meso-2,6-diaminopimelate-D-alanine → D-Alanine + UDP-N-acetylmuramoyl-L-alanyl-D-gamma-glutamyl-meso-2,6-diaminopimelate in the cytosol. UDP-N-acetylmuramoyl-L-alanyl-D-gamma-glutamyl-meso-2,6-diaminopimelate-D-alanine L,D-carboxypeptidase, no gene assigned.
- N-Acetyl-D-glucosamine(anhydrous)N-Acetylmuramic acid + H2O → N-Acetyl-D-glucosamine + 1,6-anhydrous-N-Acetylmuramate in the cytosol. N-Acetyl-D-glucosamine(anhydrous)N-Acetylmuramyl beta -1,4-N-acetylglucosaminidase, encoded by WP_081939598.1.
- N-Acetyl-D-glucosamine + ATP → N-Acetyl-D-glucosamine 6-phosphate + ADP + H+ in the cytosol. N-acetylglucosamine kinase (EC 2.7.1.59), no gene assigned.
- 1,6-anhydrous-N-Acetylmuramate + ATP + H2O → N-acetylmuramate 6-phosphate + ADP + H+ in the cytosol. 1,6-anhydrous-N-Acetylmuramate kinase, encoded by WP_035231886.1.
- N-Acetyl-D-glucosamine(anhydrous)N-Acetylmuramyl-tetrapeptide + H2O → N-Acetyl-D-glucosamine + 1,6-anhydrous-N-Acetylmuramyl-tetrapeptide in the cytosol. N-Acetyl-D-glucosamine(anhydrous)N-Acetylmuramyl-tetrapeptide beta -1,4-N-acetylglucosaminidase, encoded by WP_081939598.1.
- 1,6-anhydrous-N-Acetylmuramyl-tetrapeptide + H2O → L-alanine-D-glutamate-meso-2,6-diaminoheptanedioate-D-alanine + 1,6-anhydrous-N-Acetylmuramate in the cytosol. Anhydrous-N-Acetylmuramyl-tetrapeptide amidase, encoded by WP_035231530.1.
- H2O + Two disacharide linked murein units, tetrapeptide corsslinked tetrapeptide (A2pm->D-ala) (middle of chain) → Two linked disacharide tetrapeptide murein units (uncrosslinked, middle of chain) in the periplasm. Murein D,D-endopeptidase (murein4px4p) (periplasm), encoded by WP_035230659.1.
- Two linked disacharide tetrapeptide murein units (uncrosslinked, middle of chain) → 2 N-Acetyl-D-glucosamine(anhydrous)N-Acetylmuramyl-tetrapeptide in the periplasm. Murein lytic transglycosylase (murein4p4p) (periplasm), encoded by WP_035229387.1 or WP_035230135.1 or WP_035230899.1 or WP_035230991.1 or WP_052041375.1.
- H2O + Two disacharide linked murein units, pentapeptide corsslinked tripeptide (A2pm->A2pm) (middle of chain) → Two linked disacharide pentapeptide and tripeptide murein units (uncrosslinked, middle of chain) in the periplasm. Murein L,D-endopeptidase (murein5px3p) (periplasm), encoded by WP_035230926.1 or WP_035231556.1 or WP_035234698.1 or WP_052041457.1 or WP_052041523.1 or WP_052041538.1 or WP_052041574.1.
- Two linked disacharide tetrapeptide and tripeptide murein units (uncrosslinked, middle of chain) → N-Acetyl-D-glucosamine(anhydrous)N-Acetylmuramyl-tripeptide + N-Acetyl-D-glucosamine(anhydrous)N-Acetylmuramyl-tetrapeptide in the periplasm. Murein lytic transglycosylase (murein4p3p) (periplasm), encoded by WP_035229387.1 or WP_035230135.1 or WP_035230899.1 or WP_035230991.1 or WP_052041375.1.
- N-Acetyl-D-glucosamine(anhydrous)N-Acetylmuramyl-tripeptide + H2O → L-alanine-D-glutamate-meso-2,6-diaminoheptanedioate + N-Acetyl-D-glucosamine(anhydrous)N-Acetylmuramic acid in the periplasm. N-Acetyl-D-glucosamine(anhydrous)N-Acetylmuramyl-tripeptide amidase (periplasm), encoded by WP_052041568.1.
- ATP [cytosol] + H2O [cytosol] + L-alanine-D-glutamate-meso-2,6-diaminoheptanedioate [periplasm] → L-alanine-D-glutamate-meso-2,6-diaminoheptanedioate [cytosol] + ADP [cytosol] + H+ [cytosol] + Phosphate [cytosol]. Tripeptide (LalaDgluMdap) transport via ABC system (periplasm), no gene assigned.
- L-alanine-D-glutamate-meso-2,6-diaminoheptanedioate + ATP + UDP-N-acetylmuramate → ADP + H+ + Phosphate + UDP-N-acetylmuramoyl-L-alanyl-D-gamma-glutamyl-meso-2,6-diaminopimelate in the cytosol. UDP-N-acetylmuramate:L-alanyl-gamma-D-glutamyl-meso-diaminopimelate ligase, encoded by WP_035230560.1.
- N-Acetyl-D-glucosamine(anhydrous)N-Acetylmuramic acid [periplasm] + H+ [periplasm] → N-Acetyl-D-glucosamine(anhydrous)N-Acetylmuramic acid [cytosol] + H+ [cytosol]. GlcNAc-anhMurNAc transport in via proton symport (periplasm), encoded by WP_035231510.1.
- N-Acetyl-D-glucosamine(anhydrous)N-Acetylmuramyl-tripeptide [periplasm] + H+ [periplasm] → N-Acetyl-D-glucosamine(anhydrous)N-Acetylmuramyl-tripeptide [cytosol] + H+ [cytosol]. GlcNAc-anhMurNAc tripeptide transport in via proton symport (periplasm), encoded by WP_035231510.1.
- N-Acetyl-D-glucosamine(anhydrous)N-Acetylmuramyl-tripeptide + H2O → L-alanine-D-glutamate-meso-2,6-diaminoheptanedioate + N-Acetyl-D-glucosamine(anhydrous)N-Acetylmuramic acid in the cytosol. N-Acetyl-D-glucosamine(anhydrous)N-Acetylmuramyl-tripeptide amidase, encoded by WP_035231530.1.
- N-Acetyl-D-glucosamine(anhydrous)N-Acetylmuramyl-tripeptide + H2O → N-Acetyl-D-glucosamine + 1,6-anhydrous-N-Acetylmuramyl-tripeptide in the cytosol. N-Acetyl-D-glucosamine(anhydrous)N-Acetylmuramyl-tripeptide beta -1,4-N-acetylglucosaminidase, encoded by WP_081939598.1.
- 1,6-anhydrous-N-Acetylmuramyl-tripeptide + H2O → L-alanine-D-glutamate-meso-2,6-diaminoheptanedioate + 1,6-anhydrous-N-Acetylmuramate in the cytosol. Anhydrous-N-Acetylmuramyl-tripeptide amidase, encoded by WP_035231530.1.
- Two linked disacharide tripeptide murein units (uncrosslinked, middle of chain) → 2 N-Acetyl-D-glucosamine(anhydrous)N-Acetylmuramyl-tripeptide in the periplasm. Murein lytic transglycosylase (murein3p3p) (periplasm), encoded by WP_035229387.1 or WP_035230135.1 or WP_035230899.1 or WP_035230991.1 or WP_052041375.1.

Genes: WP_035231530.1, WP_052041568.1, WP_081939598.1, WP_035231510.1, WP_035231886.1, WP_035230659.1, WP_035230926.1, WP_035231556.1, WP_035234698.1, WP_052041457.1, WP_052041523.1, WP_052041538.1, WP_052041574.1, WP_035229387.1, WP_035230135.1, WP_035230899.1, WP_035230991.1, WP_052041375.1, WP_035230560.1

Subsystem: Murein Recycling